Organism: Mycolicibacterium hassiacum DSM 44199. Proteins placed by automatic annotation (unreviewed entries).

Sub-pathway: N(2)-acetyl-L-ornithine from L-glutamate
Step 1 of 4: amino-acid N-acetyltransferase (EC 2.3.1.1); glutamate N-acetyltransferase (EC 2.3.1.35). Genes: argJ (C731_2438, K5BF29)
  L-glutamate + acetyl-CoA = N-acetyl-L-glutamate + CoA + H(+) [RHEA:24292]
  N(2)-acetyl-L-ornithine + L-glutamate = N-acetyl-L-glutamate + L-ornithine [RHEA:15349]
Step 2 of 4: acetylglutamate kinase (EC 2.7.2.8). Genes: argB (C731_2437, K5BFX7)
  N-acetyl-L-glutamate + ATP = N-acetyl-L-glutamyl 5-phosphate + ADP [RHEA:14629]
Step 3 of 4: N-acetyl-gamma-glutamyl-phosphate reductase (EC 1.2.1.38). Genes: argC (C731_2439, K5B8E4)
  N-acetyl-L-glutamate 5-semialdehyde + phosphate + NADP(+) = N-acetyl-L-glutamyl 5-phosphate + NADPH + H(+) [RHEA:21588]
Step 4 of 4: acetylornithine transaminase (EC 2.6.1.11). Genes: argD (C731_2436, K5BB85)
  N(2)-acetyl-L-ornithine + 2-oxoglutarate = N-acetyl-L-glutamate 5-semialdehyde + L-glutamate [RHEA:18049]

Sub-pathway: carbamoyl phosphate from bicarbonate
Step 1 of 1: carbamoyl-phosphate synthase (glutamine-hydrolyzing) (EC 6.3.5.5). Genes: carA (C731_2086, K5B8L2)
  hydrogencarbonate + L-glutamine + 2 ATP + H2O = carbamoyl phosphate + L-glutamate + 2 ADP + phosphate + 2 H(+) [RHEA:18633]
  L-glutamine + H2O = L-glutamate + NH4(+) [RHEA:15889]
Step 1 of 1: carbamoyl-phosphate synthase (glutamine-hydrolyzing) (EC 6.3.5.5); carbamoyl-phosphate synthase (ammonia) (EC 6.3.4.16). Genes: carB (C731_2087, K5BJX9)
  hydrogencarbonate + L-glutamine + 2 ATP + H2O = carbamoyl phosphate + L-glutamate + 2 ADP + phosphate + 2 H(+) [RHEA:18633]
  hydrogencarbonate + NH4(+) + 2 ATP = carbamoyl phosphate + 2 ADP + phosphate + 2 H(+) [RHEA:18029]

Sub-pathway: L-arginine from L-ornithine and carbamoyl phosphate
Step 2 of 3: argininosuccinate synthase (EC 6.3.4.5). Genes: argG (C731_2433, K5BF27)
  L-citrulline + L-aspartate + ATP = 2-(N(omega)-L-arginino)succinate + AMP + diphosphate + H(+) [RHEA:10932]
Step 3 of 3: argininosuccinate lyase (EC 4.3.2.1). Genes: argH (C731_2432, K5BFX5)
  2-(N(omega)-L-arginino)succinate = fumarate + L-arginine [RHEA:24020]

Not placed at a step:
Other members. Genes: argR (C731_2434, K5B8E3)

Pathway: L-arginine biosynthesis (amino-acid biosynthesis) in Mycolicibacterium hassiacum DSM 44199.
